Pathway: Alcoholic liver disease - Eulemur rufifrons (Bennett's brown lemur)
KEGG pathway eruf04936
Organism: Eulemur rufifrons (Bennett's brown lemur) (Eukaryotes > Animals > Mammals > Primates)
Genes are placed on KEGG's reference pathway by orthology. The organism may not use every step.
Only part of this genome's gene assignments is listed here.
Class: Human Diseases > Endocrine and metabolic disease

Alcoholic liver disease (ALD) refers to the damages to the liver and its functions due to alcohol overconsumption. It ranges from simple steatosis to steatohepatitis, cirrhosis, and even hepatocellular carcinoma. Alcohol consumption promotes liver inflammation by increasing the translocation of gut-derived endotoxins to the portal circulation and activating Kupffer cells to produce TNF-alpha through the LPS/Toll like receptor (TLR) 4 pathways. TNF-alpha induces hepatocellular damage. When alcohol intake is chronic and heavy, steatosis is caused via generation of acetaldehyde, reactive oxygen species (ROS) and ER stress. ROS inhibits key hepatic transcriptional regulators such as AMP-activated kinase (AMPK) and peroxisome proliferator-activated receptor alpha (PPAR-alpha), which are responsible for fatty acid oxidation and export via ACC and CPT-1. The blockade of AMPK also leads to overexpression of SREBP-1, resulting in an increase of de novo lipogenesis. Moreover, excessive intracellular ROS production induced by ethanol and its metabolite have a critical role in ethanol-induced apoptosis, which may be the critical process in the exacerbation of ALD. It is inferred that the apoptotic signal derived from ROS that was produced by NOX, is mainly transduced through the JNK and p38 MAPK pathways.

## Interactions and regulation (reference wiring, genes placed by orthology)
- Key: -> activation, -| inhibition, => induced expression, =| repressed expression, --- binding, -+- dissociation, ..> indirect effect, -/- lost interaction, ... state change.
- C2 -> C3
- C3 -> C3AR1
- C3AR1 -> NFKB1/RELA (indirect effect)
- NFKB1/RELA -/- NFKBIA
- NFKB1/RELA => TNF; IL1B; IL6; IL12A/IL12B; CXCL8
- 138388477 [C5] -> C5AR1
- C5AR1 -> NFKB1/RELA (indirect effect)
- CD14 -> TLR4
- TLR4 -> the complex of MYD88 + TIRAP
- Ethanol -> C1QA/C1QB
- Ethanol -> IL17A (indirect effect)
- IL17A -> the complex of IL17RA + IL17RC
- the complex of IL17RA + IL17RC -> NFKBIA (indirect effect)
- the complex of LY96 + TLR4 -> TICAM1
- TICAM1 -> the complex of TRAF3 + TRAF6
- MYD88 -> the complex of IRAK1 + IRAK4
- the complex of IRAK1 + IRAK4 -> TRAF6
- TRAF6 -> the complex of MAP3K7 + TAB1 + TAB2
- the complex of MAP3K7 + TAB1 + TAB2 -> CHUK/IKBKB/IKBKG (phosphorylation)
- CHUK/IKBKB/IKBKG phosphorylates NFKBIA
- TRAF3 -> TBK1
- TBK1 -> IRF3 (phosphorylation)
- IRF3 => 138387312 [IFNA]/138387315 [IFNA]; IFNB1
- NFKB1/RELA => 138374562 [CXCL1_2_3]
- FASLG -> FAS
- FAS -> FADD
- FADD -> CASP8
- CASP8 -> CASP3
- TNF -> TNFRSF1A
- TNFRSF1A -> the complex of FADD + TRADD; the complex of RIPK1 + TRADD
- TNFRSF1A -> SREBF1 (indirect effect)
- the complex of FADD + TRADD -> CASP8
- the complex of RIPK1 + TRADD -> the complex of MAP3K7 + TAB3 + TAB2
- the complex of MAP3K7 + TAB3 + TAB2 -> CHUK/IKBKB/IKBKG (phosphorylation)
- SREBF1 -> SREBF1 (indirect effect)
- SREBF1 => FASN; ACACA; SCD/SCD5; LPIN2/LPIN1/LPIN3
- TRA2A/TRA2B -> LPIN2/LPIN1/LPIN3
- LPIN2/LPIN1/LPIN3 -> the complex of PPARA + PPARGC1A
- LPIN2/LPIN1/LPIN3 -| SREBF1
- the complex of PPARA + PPARGC1A => CPT1A; ACADVL; ACADM; ACOX1/ACOX3
- ADIPOQ -> ADIPOR1/ADIPOR2
- ADIPOR1/ADIPOR2 -> Calcium cation (indirect effect)
- Calcium cation -> CAMKK2
- CAMKK2 -> PRKAA2 group (PRKAA2, PRKAA1, PRKAB2, PRKAB1, PRKAG2, PRKAG3, PRKAG1) (phosphorylation)
- PRKAA2 group -> PPARGC1A; MLYCD (phosphorylation)
- PRKAA2 group -| ACACB; ACACA (phosphorylation)
- PRKAA2 group -> NAD+
- PRKAA2 group -| SREBF1 (indirect effect)
- Ethanol -| ADIPOR1/ADIPOR2; PRKAA2 group (indirect effect)
- Ethanol -> NOX4
- NOX4 -> Reactive oxygen species
- Reactive oxygen species -| AKT2/AKT3/AKT1
- Reactive oxygen species -> MAP3K5; MAP2K3/MAP2K6; MAP3K14
- MAP3K5 -> MAP2K4/MAP2K7
- MAP2K4/MAP2K7 -> MAPK8/MAPK9/MAPK10 (phosphorylation)
- AKT2/AKT3/AKT1 -> CTNNB1 (phosphorylation)
- AKT2/AKT3/AKT1 -| GSK3B (phosphorylation)
- GSK3B -| CTNNB1 (phosphorylation)
- CTNNB1 -> TCF7/TCF7L2/LEF1
- TCF7/TCF7L2/LEF1 => CCND1
- MAP2K3/MAP2K6 -> MAPK13 group (MAPK13, MAPK14, MAPK11, MAPK12)
- MAP3K14 -> CHUK/IKBKB/IKBKG
- NFKBIA -/- RELA/NFKB1
- Acetaldehyde -| PRKAA2 group (indirect effect)
- Malonyl-CoA -| CPT1A/CPT1B/CPT1C
- Reactive oxygen species -| PRKAA2 group (indirect effect)

## Genes
- ADH5 (138393864): S-(hydroxymethyl)glutathione dehydrogenase / alcohol dehydrogenase [K00121; EC 1.1.1.284, 1.1.1.1]
- ALDH1B1 (138387418): aldehyde dehydrogenase (NAD+) [K00128; EC 1.2.1.3]
- ALDH3A2 (138391853): aldehyde dehydrogenase (NAD+) [K00128; EC 1.2.1.3]
- ALDH2 (138401678): aldehyde dehydrogenase (NAD+) [K00128; EC 1.2.1.3]
- ALDH9A1 (138390918): aldehyde dehydrogenase family 9 member A1 [K00149; EC 1.2.1.47, 1.2.1.3]
- ACOX1 (138392235): acyl-CoA oxidase [K00232; EC 1.3.3.6]
- ACOX3 (138401234): acyl-CoA oxidase [K00232; EC 1.3.3.6]
- ACADM (138389613): acyl-CoA dehydrogenase [K00249; EC 1.3.8.7]
- SCD (138376324): stearoyl-CoA desaturase (Delta-9 desaturase) [K00507; EC 1.14.19.1]
- SCD5 (138393982): stearoyl-CoA desaturase (Delta-9 desaturase) [K00507; EC 1.14.19.1]
- FASN (138392293): fatty acid synthase, animal type [K00665; EC 2.3.1.85]
- C2 (138395094): complement component 2 [K01332; EC 3.4.21.43]
- MLYCD (138402150): malonyl-CoA decarboxylase [K01578; EC 4.1.1.9]
- ACACB (138401897): acetyl-CoA carboxylase / biotin carboxylase 2 [K01946; EC 6.4.1.2, 6.3.4.14, 2.1.3.15]
- CTNNB1 (138388100): catenin beta 1 [K02105]
- CASP3 (138399057): caspase 3 [K02187; EC 3.4.22.56]
- FADD (138385384): FAS-associated death domain protein [K02373]
- NFKB1 (138394013): nuclear factor NF-kappa-B p105 subunit [K02580]
- TCF7 (138393034): transcription factor 7 [K02620]
- RIPK1 (138398649): receptor-interacting serine/threonine-protein kinase 1 [K02861; EC 2.7.11.1]
- GSK3B (138387912): glycogen synthase kinase 3 beta [K03083; EC 2.7.11.26]
- TNF (138395379): tumor necrosis factor superfamily, member 2 [K03156]
- TNFRSF1A (138397212): tumor necrosis factor receptor superfamily member 1A [K03158]
- TRADD (138373799): tumor necrosis factor receptor type 1-associated DEATH domain protein [K03171]
- TRAF3 (138396692): TNF receptor-associated factor 3 [K03174]
- TRAF6 (138384344): TNF receptor-associated factor 6 [K03175; EC 2.3.2.27]
- C1QA (138389219): complement C1q subcomponent subunit A [K03986]
- C1QB (138389221): complement C1q subcomponent subunit B [K03987]
- C3 (138390535): complement component 3 [K03990]
- 138388477: complement component 5 [K03994]
- C3AR1 (138396993): C3a anaphylatoxin chemotactic receptor [K04009]
- C5AR1 (138374721): C5a anaphylatoxin chemotactic receptor 1 [K04010]
- FASLG (138389766): tumor necrosis factor ligand superfamily member 6 [K04389]
- FAS (138376235): tumor necrosis factor receptor superfamily member 6 [K04390]
- CD14 (138392914): monocyte differentiation antigen CD14 [K04391]
- CASP8 (138393775): caspase 8 [K04398; EC 3.4.22.61]
- TAB1 (138396559): TAK1-binding protein 1 [K04403]
- TAB2 (138396063): TAK1-binding protein 2 [K04404]
- MAP3K5 (138395142): mitogen-activated protein kinase kinase kinase 5 [K04426; EC 2.7.11.25]
- MAP3K7 (138395898): mitogen-activated protein kinase kinase kinase 7 [K04427; EC 2.7.11.25]
- MAP2K4 (138392476): mitogen-activated protein kinase kinase 4 [K04430; EC 2.7.12.2]
- MAP2K7 (138390344): mitogen-activated protein kinase kinase 7 [K04431; EC 2.7.12.2]
- MAP2K3 (138391846): mitogen-activated protein kinase kinase 3 [K04432; EC 2.7.12.2]
- MAP2K6 (138392214): mitogen-activated protein kinase kinase 6 [K04433; EC 2.7.12.2]
- MAPK8 (138375976): mitogen-activated protein kinase 8/9/10 (c-Jun N-terminal kinase) [K04440; EC 2.7.11.24]
- MAPK9 (138383512): mitogen-activated protein kinase 8/9/10 (c-Jun N-terminal kinase) [K04440; EC 2.7.11.24]
- MAPK10 (138393970): mitogen-activated protein kinase 8/9/10 (c-Jun N-terminal kinase) [K04440; EC 2.7.11.24]
- MAPK13 (138395244): p38 MAP kinase [K04441; EC 2.7.11.24]
- MAPK14 (138395533): p38 MAP kinase [K04441; EC 2.7.11.24]
- MAPK11 (138396253): p38 MAP kinase [K04441; EC 2.7.11.24]
- MAPK12 (138397578): p38 MAP kinase [K04441; EC 2.7.11.24]
- AKT2 (138374757): RAC serine/threonine-protein kinase [K04456; EC 2.7.11.1]
- AKT3 (138393399): RAC serine/threonine-protein kinase [K04456; EC 2.7.11.1]
- AKT1 (138396936): RAC serine/threonine-protein kinase [K04456; EC 2.7.11.1]
- MAP3K14 (138391667): mitogen-activated protein kinase kinase kinase 14 [K04466; EC 2.7.11.25]
- CHUK (138376631): inhibitor of nuclear factor kappa-B kinase subunit alpha [K04467; EC 2.7.11.10]
- TCF7L2 (138376473): transcription factor 7-like 2 [K04491]
- LEF1 (138375469): lymphoid enhancer-binding factor 1 [K04492]
- CCND1 (138385387): G1/S-specific cyclin-D1 [K04503]
- IL1B (138399932): interleukin 1 beta [K04519]
- MYD88 (138386772): myeloid differentiation primary response protein MyD88 [K04729]
- IRAK1 (138377827): interleukin-1 receptor-associated kinase 1 [K04730; EC 2.7.11.1]
- IRAK4 (138396592): interleukin-1 receptor-associated kinase 4 [K04733; EC 2.7.11.1]
- NFKBIA (138378882): NF-kappa-B inhibitor alpha [K04734]
- RELA (138385332): transcription factor p65 [K04735]
- IL17RA (138396370): interleukin 17 receptor A [K05164]
- IL17RC (138388276): interleukin 17 receptor C [K05166]
- LBP (138400554): lipopolysaccharide-binding protein [K05399]
- LY96 (138381812): lymphocyte antigen 96 [K05400]
- TIRAP (138385063): toll-interleukin 1 receptor (TIR) domain-containing adaptor protein [K05403]
- IL6 (138376969): interleukin 6 [K05405]
- IL12A (138386539): interleukin 12A [K05406]
- TBK1 (138396361): TANK-binding kinase 1 [K05410; EC 2.7.11.10]
- IRF3 (138374507): interferon regulatory factor 3 [K05411]
- 138387312: interferon alpha-10-like [K05414]
- 138387315: interferon alpha-10-like [K05414]
- IFNB1 (138387304): interferon beta [K05415]
- IL12B (138393163): interleukin 12B [K05425]
- IL17A (138395737): interleukin 17A [K05489]
- 138374562: growth-regulated protein homolog gamma-like [K05505]
- TICAM1 (138401606): toll-like receptor adapter molecule 1 [K05842]
- SREBF1 (138391868): sterol regulatory element-binding transcription factor 1 [K07197]
- PRKAA2 (138390661): 5'-AMP-activated protein kinase, catalytic alpha subunit [K07198; EC 2.7.11.31]
- PRKAA1 (138397851): 5'-AMP-activated protein kinase, catalytic alpha subunit [K07198; EC 2.7.11.31]
- PRKAB2 (138390071): 5'-AMP-activated protein kinase, regulatory beta subunit [K07199]
- PRKAB1 (138401438): 5'-AMP-activated protein kinase, regulatory beta subunit [K07199]
- PRKAG2 (138377205): 5'-AMP-activated protein kinase, regulatory gamma subunit [K07200]
- PRKAG3 (138382503): 5'-AMP-activated protein kinase, regulatory gamma subunit [K07200]
- PRKAG1 (138396374): 5'-AMP-activated protein kinase, regulatory gamma subunit [K07200]
- FOXO1 (138382987): forkhead box protein O1 [K07201]
- PPARGC1A (138400168): alpha peroxisome proliferator-activated receptor gamma coactivator 1-alpha [K07202]
- IKBKB (138393648): inhibitor of nuclear factor kappa-B kinase subunit beta [K07209; EC 2.7.11.10]
- IKBKG (138378585): inhibitor of nuclear factor kappa-B kinase subunit gamma [K07210]
- PPARA (138397165): peroxisome proliferator-activated receptor alpha [K07294]
- ADIPOQ (138386415): adiponectin [K07296]
- ADIPOR1 (138375838): adiponectin receptor [K07297]
- ADIPOR2 (138397530): adiponectin receptor [K07297]
- CAMKK2 (138401783): calcium/calmodulin-dependent protein kinase kinase 2 [K07359; EC 2.7.11.17]
- CYP2E1 (138376314): cytochrome P450 family 2 subfamily E1 [K07415; EC 1.14.14.-]
- CPT1A (138385392): carnitine O-palmitoyltransferase 1, liver isoform [K08765; EC 2.3.1.21]
- FOXO3 (138395530): forkhead box protein O3 [K09408]
- ACADVL (138391884): very long chain acyl-CoA dehydrogenase [K09479; EC 1.3.8.9]
- CXCL8 (138374696): interleukin 8 [K10030]
- TLR4 (138387524): toll-like receptor 4 [K10160]
- ACACA (138392040): acetyl-CoA carboxylase / biotin carboxylase 1 [K11262; EC 6.4.1.2, 6.3.4.14, 2.1.3.15]
- TAB3 (138378242): TAK1-binding protein 3 [K12793]
- TRA2A (138376830): (RefSeq) transformer-2 protein homolog alpha isoform X1 [K12897]
- TRA2B (138387972): (RefSeq) LOW QUALITY PROTEIN: transformer-2 protein homolog beta [K12897]
- ADH4 (138393869): alcohol dehydrogenase 4 [K13980; EC 1.1.1.1]
- ALDH7A1 (138398117): aldehyde dehydrogenase family 7 member A1 [K14085; EC 1.2.1.31, 1.2.1.8, 1.2.1.3]
- LPIN2 (138383489): phosphatidate phosphatase LPIN [K15728; EC 3.1.3.4]
- LPIN1 (138400199): phosphatidate phosphatase LPIN [K15728; EC 3.1.3.4]
- LPIN3 (138400620): phosphatidate phosphatase LPIN [K15728; EC 3.1.3.4]
- CPT1B (138396238): carnitine O-palmitoyltransferase 1, muscle isoform [K19523; EC 2.3.1.21]
- CPT1C (138374667): carnitine O-palmitoyltransferase 1, brain isoform [K19524; EC 2.3.1.21]
- NOX4 (138384815): NADPH oxidase 4 [K21423; EC 1.6.3.-]
